L-lysine biosynthesis via DAP pathway in Mycolicibacterium grossiae

Class: Amino-acid biosynthesis. Proteins placed by automatic annotation (unreviewed entries).

Sub-pathway: (S)-tetrahydrodipicolinate from L-aspartate
Step 1 of 4: aspartate kinase (EC 2.7.2.4). Genes: BEL07_12070 (A0A1E8Q4L5)
  L-aspartate + ATP = 4-phospho-L-aspartate + ADP [RHEA:23776]
Step 2 of 4: aspartate-semialdehyde dehydrogenase (EC 1.2.1.11). Genes: asd (BEL07_12075, A0A1E8Q4V4)
  L-aspartate 4-semialdehyde + phosphate + NADP(+) = 4-phospho-L-aspartate + NADPH + H(+) [RHEA:24284]
Step 3 of 4: 4-hydroxy-tetrahydrodipicolinate synthase (EC 4.3.3.7). Genes: dapA (BEL07_11700, A0A1E8Q6V6)
  L-aspartate 4-semialdehyde + pyruvate = (2S,4S)-4-hydroxy-2,3,4,5-tetrahydrodipicolinate + H2O + H(+) [RHEA:34171]
Step 4 of 4: 4-hydroxy-tetrahydrodipicolinate reductase (EC 1.17.1.8). Genes: dapB (BEL07_11770, A0A1E8Q562)
  (S)-2,3,4,5-tetrahydrodipicolinate + NADP(+) + H2O = (2S,4S)-4-hydroxy-2,3,4,5-tetrahydrodipicolinate + NADPH + H(+) [RHEA:35331]
  (S)-2,3,4,5-tetrahydrodipicolinate + NAD(+) + H2O = (2S,4S)-4-hydroxy-2,3,4,5-tetrahydrodipicolinate + NADH + H(+) [RHEA:35323]

Sub-pathway: LL-2,6-diaminopimelate from (S)-tetrahydrodipicolinate (succinylase route)
Step 1 of 3: 2,3,4,5-tetrahydropyridine-2,6-dicarboxylate N-succinyltransferase (EC 2.3.1.117). Genes: dapD (BEL07_19560, A0A1E8Q0G3)
  (S)-2,3,4,5-tetrahydrodipicolinate + succinyl-CoA + H2O = (S)-2-succinylamino-6-oxoheptanedioate + CoA [RHEA:17325]

Sub-pathway: DL-2,6-diaminopimelate from LL-2,6-diaminopimelate
Step 1 of 1: diaminopimelate epimerase (EC 5.1.1.7). Genes: dapF (BEL07_02880, A0A1E8Q9Y9)
  (2S,6S)-2,6-diaminopimelate = meso-2,6-diaminopimelate [RHEA:15393]

Sub-pathway: L-lysine from DL-2,6-diaminopimelate
Step 1 of 1: diaminopimelate decarboxylase (EC 4.1.1.20). Genes: lysA (BEL07_21250, A0A1E8PZH4), lysA (BEL07_00825, A0A1E8QBT4)
  meso-2,6-diaminopimelate + H(+) = L-lysine + CO2 [RHEA:15101]
